# TEX26
Organism: Homo sapiens
Evidence: text mining, prediction, high-throughput screens or automatic expansion of pathway diagrams; not curated as such by hand
Identifier: Q8N6G2
Protein name: Testis-expressed protein 26

Text-mined or predicted regulation:
1. Transcription factors without a cited paper, each regulates transcription of TEX26: CTCF, E2F1, EGR1, FOS, FOXA1, MITF, STAT1, TFAP2C [PAZAR, DoRothEA confidence D]; GATA3 [HOCOMOCO, JASPAR, PAZAR, DoRothEA confidence C]

Intercellular roles and location: intracellular